L-methionine biosynthesis via de novo pathway in Thalassovita gelatinovora

Class: Amino-acid biosynthesis. Proteins placed by automatic annotation (unreviewed entries).

Sub-pathway: L-homoserine from L-aspartate
Step 1 of 3: aspartate kinase (EC 2.7.2.4). Genes: ask (TG4357_01119, A0A0P1F7W2)
  L-aspartate + ATP = 4-phospho-L-aspartate + ADP [RHEA:23776]
Step 2 of 3: aspartate-semialdehyde dehydrogenase (EC 1.2.1.11). Genes: asd2 (TG4357_01817, A0A0P1FBB0)
  L-aspartate 4-semialdehyde + phosphate + NADP(+) = 4-phospho-L-aspartate + NADPH + H(+) [RHEA:24284]

Sub-pathway: L-methionine from L-homocysteine (MetH route)
Step 1 of 1: methionine synthase (EC 2.1.1.13). Genes: metH_1 (TG4357_00833, A0A0P1F7U3)
  (6S)-5-methyl-5,6,7,8-tetrahydrofolate + L-homocysteine = (6S)-5,6,7,8-tetrahydrofolate + L-methionine [RHEA:11172]

Sub-pathway: O-acetyl-L-homoserine from L-homoserine
Step 1 of 1: homoserine O-acetyltransferase (EC 2.3.1.31). Genes: metA (TG4357_00154, A0A0P1F4F8)
  L-homoserine + acetyl-CoA = O-acetyl-L-homoserine + CoA [RHEA:13701]

Not placed at a step:
Other members. Genes: hom (TG4357_01946, A0A0P1FBP0)
